Pathway: Ribosome - Streptomyces stoeckheimensis
KEGG pathway ssto03010
Organism: Streptomyces stoeckheimensis (Prokaryotes > Bacteria > Actinomycetota > Streptomyces)
Genes are placed on KEGG's reference pathway by orthology. The organism may not use every step.
Only part of this genome's gene assignments is listed here.
Class: Genetic Information Processing > Translation

[Genes]
- ACE1OC_21780: 23S ribosomal RNA [K01980]
- rplJ (ACE1OC_16895): large subunit ribosomal protein L10 [K02864]
- rplK (ACE1OC_16910): large subunit ribosomal protein L11 [K02867]
- rplN (ACE1OC_16735): large subunit ribosomal protein L14 [K02874]
- rplO (ACE1OC_16690): large subunit ribosomal protein L15 [K02876]
- rplP (ACE1OC_16750): large subunit ribosomal protein L16 [K02878]
- rplR (ACE1OC_16705): large subunit ribosomal protein L18 [K02881]
- rplT (ACE1OC_32305): large subunit ribosomal protein L20 [K02887]
- rplU (ACE1OC_27170): large subunit ribosomal protein L21 [K02888]
- rplV (ACE1OC_16760): large subunit ribosomal protein L22 [K02890]
- rplW (ACE1OC_16775): large subunit ribosomal protein L23 [K02892]
- rplX (ACE1OC_16730): large subunit ribosomal protein L24 [K02895]
- rpmA (ACE1OC_27175): large subunit ribosomal protein L27 [K02899]
- rpmB (ACE1OC_12285): large subunit ribosomal protein L28 [K02902]
- rpmB (ACE1OC_37935): large subunit ribosomal protein L28 [K02902]
- rpmC (ACE1OC_16745): large subunit ribosomal protein L29 [K02904]
- rplC (ACE1OC_16785): large subunit ribosomal protein L3 [K02906]
- rpmD (ACE1OC_16695): large subunit ribosomal protein L30 [K02907]
- rpmG (ACE1OC_16975): large subunit ribosomal protein L33 [K02913]
- rpmG (ACE1OC_37930): large subunit ribosomal protein L33 [K02913]
- rpmH (ACE1OC_20635): large subunit ribosomal protein L34 [K02914]
- rpmI (ACE1OC_32300): large subunit ribosomal protein L35 [K02916]
- rpmJ (ACE1OC_16665): large subunit ribosomal protein L36 [K02919]
- rplE (ACE1OC_16725): large subunit ribosomal protein L5 [K02931]
- rplL (ACE1OC_16890): large subunit ribosomal protein L7/L12 [K02935]
- rplI (ACE1OC_20775): large subunit ribosomal protein L9 [K02939]
- rpsA (ACE1OC_30370): small subunit ribosomal protein S1 [K02945]
- rpsK (ACE1OC_16655): small subunit ribosomal protein S11 [K02948]
- rpsL (ACE1OC_16865): small subunit ribosomal protein S12 [K02950]
- rpsM (ACE1OC_16660): small subunit ribosomal protein S13 [K02952]
- rpsN (ACE1OC_37940): 30S ribosomal protein S14 [K02954]
- rpsP (ACE1OC_12135): small subunit ribosomal protein S16 [K02959]
- rpsQ (ACE1OC_16740): small subunit ribosomal protein S17 [K02961]
- rpsR (ACE1OC_20770): small subunit ribosomal protein S18 [K02963]
- rpsR (ACE1OC_37915): small subunit ribosomal protein S18 [K02963]
- rpsS (ACE1OC_16765): small subunit ribosomal protein S19 [K02965]
- rpsB (ACE1OC_12025): small subunit ribosomal protein S2 [K02967]
- rpsC (ACE1OC_16755): small subunit ribosomal protein S3 [K02982]
- rpsD (ACE1OC_32855): small subunit ribosomal protein S4 [K02986]
- rpsE (ACE1OC_16700): small subunit ribosomal protein S5 [K02988]
- rpsF (ACE1OC_20760): small subunit ribosomal protein S6 [K02990]
- rpsG (ACE1OC_16860): small subunit ribosomal protein S7 [K02992]
- rpsH (ACE1OC_16715): small subunit ribosomal protein S8 [K02994]
- rpsI (ACE1OC_16620): small subunit ribosomal protein S9 [K02996]
